# VEGF signaling pathway - Mastomys coucha (southern multimammate mouse)
KEGG pathway mcoc04370
Organism: Mastomys coucha (southern multimammate mouse) (Eukaryotes > Animals > Mammals > Rodents)
Projected from a reference pathway through KEGG orthologs, so not all of it need apply to this organism.
Class: Environmental Information Processing > Signal transduction

There is now much evidence that VEGFR-2 is the major mediator of VEGF-driven responses in endothelial cells and it is considered to be a crucial signal transducer in both physiologic and pathologic angiogenesis. The binding of VEGF to VEGFR-2 leads to a cascade of different signaling pathways, resulting in the up-regulation of genes involved in mediating the proliferation and migration of endothelial cells and promoting their survival and vascular permeability. For example, the binding of VEGF to VEGFR-2 leads to dimerization of the receptor, followed by intracellular activation of the PLCgamma;PKC-Raf kinase-MEK-mitogen-activated protein kinase (MAPK) pathway and subsequent initiation of DNA synthesis and cell growth, whereas activation of the phosphatidylinositol 3' -kinase (PI3K)-Akt pathway leads to increased endothelial-cell survival. Activation of PI3K, FAK, and p38 MAPK is implicated in cell migration signaling.

Interactions and regulation (reference wiring, genes placed by orthology):
  116074720 [VEGFA] activates Kdr.
  Kdr activates Sh2d2a, Plcg1/Plcg2, Shc2, Ptk2, Pxn, Cdc42, Pik3cb group (Pik3cb, Pik3ca, Pik3cd, Pik3r2, Pik3r1, Pik3r3) and Src.
  Plcg1/Plcg2 activates Ppp3cc group (Ppp3cc, Ppp3cb, Ppp3ca, Ppp3r1, Ppp3r2), Pla2g4b group (Pla2g4b, Pla2g4e, Pla2g4f, Pla2g4d, Pla2g4c, Pla2g4a) and Nos3 via Calcium cation.
  Plcg1/Plcg2 activates Prkca/Prkcb/Prkcg via Diacylglycerol.
  Plcg1/Plcg2 binds Sh2d2a.
  Prkca/Prkcb/Prkcg activates Raf1.
  Prkca/Prkcb/Prkcg activates Sphk1 by phosphorylation.
  Sphk1 acts indirectly on Kras/Nras.
  Kras/Nras activates Raf1.
  Raf1 activates Map2k1/Map2k2 by phosphorylation.
  Map2k1/Map2k2 activates Mapk6/Mapk1/Mapk3 by phosphorylation.
  Mapk6/Mapk1/Mapk3 activates Pla2g4b group.
  Ppp3cc group activates Nfatc2 by dephosphorylation.
  Nfatc2 induces expression of Ptgs2.
  Src activates Pik3cb group.
  Pik3cb group activates Rac1/Rac2/Rac3 and Akt1/Akt2/Akt3 via Phosphatidylinositol-3,4,5-trisphosphate.
  Akt1/Akt2/Akt3 activates Nos3 by phosphorylation.
  Akt1/Akt2/Akt3 inhibits Casp9 and Bad by phosphorylation.
  Cdc42 activates Mapk13 group (Mapk13, Mapk14, Mapk11, Mapk12).
  Mapk13 group activates Mapkapk2/Mapkapk3 by phosphorylation.
  Mapkapk2/Mapkapk3 activates Hspb1 by phosphorylation.

Genes:
  Pxn (116068255): paxillin isoform X1 [K05760]
  Rac1 (116068714): ras-related C3 botulinum toxin substrate 1 [K04392]
  Pik3r2 (116069491): phosphatidylinositol 3-kinase regulatory subunit beta [K02649]
  Plcg2 (116070251): 1-phosphatidylinositol 4,5-bisphosphate phosphodiesterase gamma-2 isoform X1 [K05859; EC 3.1.4.11]
  Ptgs2 (116070506): prostaglandin G/H synthase 2 [K11987; EC 1.14.99.1]
  Hspb1 (116070952): heat shock protein beta-1 [K04455]
  Kdr (116071284): vascular endothelial growth factor receptor 2 [K05098; EC 2.7.10.1]
  Ppp3r1 (116071362): calcineurin subunit B type 1 isoform X1 [K06268]
  Mapkapk3 (116073034): MAP kinase-activated protein kinase 3 [K04444; EC 2.7.11.1]
  Ptk2 (116073569): focal adhesion kinase 1 isoform X1 [K05725; EC 2.7.10.2]
  Mapk6 (116073648): mitogen-activated protein kinase 6 [K04371; EC 2.7.11.24]
  Map2k1 (116073764): dual specificity mitogen-activated protein kinase kinase 1 [K04368; EC 2.7.12.2]
  Pik3cb (116073929): phosphatidylinositol 4,5-bisphosphate 3-kinase catalytic subunit beta isoform isoform X1 [K00922; EC 2.7.1.153]
  116074720: vascular endothelial growth factor A [K05448]
  Mapk13 (116075101): mitogen-activated protein kinase 13 [K04441; EC 2.7.11.24]
  Rac2 (116075508): ras-related C3 botulinum toxin substrate 2 isoform X1 [K07860]
  Mapk14 (116075516): mitogen-activated protein kinase 14 isoform X1 [K04441; EC 2.7.11.24]
  Map2k2 (116076013): dual specificity mitogen-activated protein kinase kinase 2 isoform X1 [K04369; EC 2.7.12.2]
  Shc2 (116076241): SHC-transforming protein 2 isoform X1 [K17447]
  Prkca (116076783): protein kinase C alpha type isoform X1 [K02677; EC 2.7.11.13]
  Mapk11 (116077765): mitogen-activated protein kinase 11 isoform X1 [K04441; EC 2.7.11.24]
  Mapk12 (116077791): mitogen-activated protein kinase 12 isoform X1 [K04441; EC 2.7.11.24]
  Rac3 (116077969): ras-related C3 botulinum toxin substrate 3 isoform X1 [K07861]
  Sphk1 (116078345): sphingosine kinase 1 isoform X1 [K04718; EC 2.7.1.91]
  Akt1 (116079779): RAC-alpha serine/threonine-protein kinase [K04456; EC 2.7.11.1]
  Pik3r1 (116083721): phosphatidylinositol 3-kinase regulatory subunit alpha isoform X1 [K02649]
  Ppp3cc (116084124): serine/threonine-protein phosphatase 2B catalytic subunit gamma isoform isoform X1 [K04348; EC 3.1.3.16]
  Ppp3cb (116084832): serine/threonine-protein phosphatase 2B catalytic subunit beta isoform isoform X1 [K04348; EC 3.1.3.16]
  Mapk1 (116085641): mitogen-activated protein kinase 1 [K04371; EC 2.7.11.24]
  Pla2g4b (116090743): cytosolic phospholipase A2 beta isoform X1 [K16342; EC 3.1.1.4]
  Pla2g4e (116090754): cytosolic phospholipase A2 epsilon isoform X1 [K16342; EC 3.1.1.4]
  Pla2g4f (116090758): cytosolic phospholipase A2 zeta isoform X1 [K16342; EC 3.1.1.4]
  Pla2g4d (116090760): cytosolic phospholipase A2 delta [K16342; EC 3.1.1.4]
  Src (116091289): proto-oncogene tyrosine-protein kinase Src isoform X1 [K05704; EC 2.7.10.2]
  Plcg1 (116091317): 1-phosphatidylinositol 4,5-bisphosphate phosphodiesterase gamma-1 isoform X1 [K01116; EC 3.1.4.11]
  Nfatc2 (116091445): nuclear factor of activated T-cells, cytoplasmic 2 isoform X1 [K17332]
  Nras (116093530): GTPase NRas [K07828]
  Ppp3ca (116093830): serine/threonine-protein phosphatase 2B catalytic subunit alpha isoform isoform X1 [K04348; EC 3.1.3.16]
  Sh2d2a (116094102): SH2 domain-containing protein 2A isoform X1 [K08273]
  Pik3ca (116095058): phosphatidylinositol 4,5-bisphosphate 3-kinase catalytic subunit alpha isoform isoform X1 [K00922; EC 2.7.1.153]
  Ppp3r2 (116096012): calcineurin subunit B type 2 [K06268]
  Pik3r3 (116096465): phosphatidylinositol 3-kinase regulatory subunit gamma isoform X1 [K02649]
  Cdc42 (116096877): cell division control protein 42 homolog isoform X1 [K04393]
  Casp9 (116096967): caspase-9 [K04399; EC 3.4.22.62]
  Pik3cd (116097037): phosphatidylinositol 4,5-bisphosphate 3-kinase catalytic subunit delta isoform isoform X1 [K00922; EC 2.7.1.153]
  Nos3 (116097543): nitric oxide synthase, endothelial isoform X1 [K13242; EC 1.14.13.39]
  Mapkapk2 (116098772): MAP kinase-activated protein kinase 2 [K04443; EC 2.7.11.1]
  Raf1 (116099433): RAF proto-oncogene serine/threonine-protein kinase isoform X1 [K04366; EC 2.7.11.1]
  Kras (116099791): GTPase KRas isoform X1 [K07827]
  Pla2g4c (116100272): cytosolic phospholipase A2 gamma [K16342; EC 3.1.1.4]
  Pla2g4a (116100719): cytosolic phospholipase A2 [K16342; EC 3.1.1.4]
  Prkcg (116101512): protein kinase C gamma type isoform X1 [K19663; EC 2.7.11.13]
  Akt2 (116101889): RAC-beta serine/threonine-protein kinase [K04456; EC 2.7.11.1]
  Prkcb (116102917): protein kinase C beta type isoform X1 [K19662; EC 2.7.11.13]
  Mapk3 (116102969): mitogen-activated protein kinase 3 [K04371; EC 2.7.11.24]
  Bad (116103467): bcl2-associated agonist of cell death isoform X1 [K02158]
  Akt3 (116104026): RAC-gamma serine/threonine-protein kinase isoform X1 [K04456; EC 2.7.11.1]

Compounds on the reference map, across all species:
Calcium cation; Diacylglycerol; Nitric oxide; D-myo-Inositol 1,4,5-trisphosphate; Prostaglandin I2; Phosphatidylinositol-3,4,5-trisphosphate

Related pathways:
  Arachidonic acid metabolism; MAPK signaling pathway; Calcium signaling pathway; PI3K-Akt signaling pathway; Focal adhesion
